AHYPO_021633 targets
Amaranthus hypochondriacus, PlantRegMap

Method: promoter scan with the factor's binding motif, no further support

Genes with the motif in their promoter (172):
AHYPO_001053, AHYPO_011339, AHYPO_021388, AHYPO_019222, AHYPO_000079, AHYPO_021085, AHYPO_008059, AHYPO_016580, AHYPO_012936, AHYPO_021757, AHYPO_009059, AHYPO_003066, AHYPO_018500, AHYPO_019137, AHYPO_019047, AHYPO_001856, AHYPO_006282, AHYPO_004016, AHYPO_010621, AHYPO_020813, AHYPO_013434, AHYPO_014684, AHYPO_005611, AHYPO_014521, AHYPO_002791,
AHYPO_015987, AHYPO_020938, AHYPO_002328, AHYPO_009751, AHYPO_003611, AHYPO_010936, AHYPO_020719, AHYPO_017504, AHYPO_012204, AHYPO_011251, AHYPO_019236, AHYPO_018482, AHYPO_004304, AHYPO_001631, AHYPO_016760, AHYPO_006678, AHYPO_015474, AHYPO_001146, AHYPO_003698, AHYPO_020972, AHYPO_012848, AHYPO_010488, AHYPO_021981, AHYPO_018563, AHYPO_020013,
AHYPO_019509, AHYPO_013457, AHYPO_015734, AHYPO_014272, AHYPO_014029, AHYPO_001075, AHYPO_018385, AHYPO_000613, AHYPO_004477, AHYPO_004999, AHYPO_008201, AHYPO_020676, AHYPO_014854, AHYPO_010195, AHYPO_018980, AHYPO_015829, AHYPO_014372, AHYPO_008087, AHYPO_019910, AHYPO_002112, AHYPO_009024, AHYPO_000095, AHYPO_007774, AHYPO_008861, AHYPO_002568,
AHYPO_010222, AHYPO_004783, AHYPO_018209, AHYPO_001225, AHYPO_004328, AHYPO_007506, AHYPO_021154, AHYPO_019174, AHYPO_008894, AHYPO_003991, AHYPO_007698, AHYPO_001404, AHYPO_012745, AHYPO_004663, AHYPO_001943, AHYPO_002842, AHYPO_009202, AHYPO_013377, AHYPO_012661, AHYPO_008543, AHYPO_018551, AHYPO_010754, AHYPO_002522, AHYPO_021698, AHYPO_015038,
AHYPO_003129, AHYPO_016698, AHYPO_002521, AHYPO_005705, AHYPO_008731, AHYPO_000600, AHYPO_004467, AHYPO_019279, AHYPO_000637, AHYPO_000588, AHYPO_010950, AHYPO_000768, AHYPO_012662, AHYPO_009427, AHYPO_017013, AHYPO_012756, AHYPO_004269, AHYPO_008259, AHYPO_011882, AHYPO_001811, AHYPO_003056, AHYPO_000283, AHYPO_016270, AHYPO_005561, AHYPO_022723,
AHYPO_007912, AHYPO_005652, AHYPO_005696, AHYPO_014723, AHYPO_004367, AHYPO_016691, AHYPO_019266, AHYPO_018151, AHYPO_002797, AHYPO_014792, AHYPO_022720, AHYPO_013226, AHYPO_003763, AHYPO_011144, AHYPO_018363, AHYPO_007838, AHYPO_015424, AHYPO_010410, AHYPO_013470, AHYPO_012589, AHYPO_012517, AHYPO_015762, AHYPO_004554, AHYPO_020149, AHYPO_017048,
AHYPO_019109, AHYPO_022468, AHYPO_020748, AHYPO_019886, AHYPO_017042, AHYPO_017496, AHYPO_022509, AHYPO_013031, AHYPO_005937, AHYPO_021600, AHYPO_011686, AHYPO_002542, AHYPO_018708, AHYPO_004375, AHYPO_011718, AHYPO_004207, AHYPO_018766, AHYPO_017652, AHYPO_022554, AHYPO_008800, AHYPO_019126, AHYPO_006073
